Organism: Salmonella enterica subsp. enterica serovar Typhi. Proteins placed by automatic annotation (unreviewed entries).

Sub-pathway: L-lactaldehyde and glycerone phosphate from L-fucose
Step 3 of 3: L-fuculose-phosphate aldolase (EC 4.1.2.17). Genes: fucA (t2882, Q8Z431)
  L-fuculose 1-phosphate = (S)-lactaldehyde + dihydroxyacetone phosphate [RHEA:12933]

Pathway: L-fucose degradation (carbohydrate degradation) in Salmonella enterica subsp. enterica serovar Typhi.
